Vitamins and Cofactor Biosynthesis in Streptomyces rimosus subsp rimosus NRRL ISP 5260
Subsystem of EMBL GEMs Streptomyces rimosus subsp rimosus NRRL ISP 5260, a genome-scale metabolic model of Streptomyces rimosus subsp rimosus NRRL ISP 5260. It holds 11 reactions and 9 genes.
The model file names no subsystems; reactions are grouped by the subsystem or pathway that their identifiers have in BiGG, VMH, KEGG or MetaCyc, so a group may be only a fragment of its pathway.

reaction | equation | compartment | EC | gene rule | PMID
ACPS: Acyl Carrier Protein Synthase | CoA + H2O → 2 H+ + Pantetheine 4'-phosphate + Adenosine 3',5'-bisphosphate | cytosol | 3.6.1.- | WP_003981526.1 | -
FUTS: Futalosine synthase | Chorismate + H+ + IMP + Phosphoenolpyruvate → CO2 + 2 Phosphate + Pyruvate + Futalosine | cytosol | - | WP_078575528.1 | -
FUTH: Futalosine hydrolase | H2O + Futalosine → Hypoxanthine + De-hypoxanthine futalosine | cytosol | 3.2.2.26 | - | -
DHXFUTC: Dehypoxanthinylfutalosine cyclase | 2 S-Adenosyl-L-methionine + 2 Flavodoxin reduced + De-hypoxanthine futalosine → 2 5'-Deoxyadenosine + 2 Flavodoxin semi oxidized + 2 L-Methionine + Cyclic de-hypoxanthine futalosine | cytosol | - | WP_003984257.1 or WP_003986102.1 | -
DHNAS: 1,4-dihydroxy-6-naphthoate synthase | Cyclic de-hypoxanthine futalosine → 1,4-Dihydroxy-2-naphthoate + D-Glyceraldehyde | cytosol | - | WP_030185744.1 | -
HMPK2: Hydroxymethylpyrimidine kinase (CTP) | 4-Amino-5-hydroxymethyl-2-methylpyrimidine + CTP → 4-Amino-2-methyl-5-phosphomethylpyrimidine + CDP + H+ | cytosol | - | WP_003984696.1 | -
HMPK3: Hydroxymethylpyrimidine kinase (UTP) | 4-Amino-5-hydroxymethyl-2-methylpyrimidine + UTP → 4-Amino-2-methyl-5-phosphomethylpyrimidine + H+ + UDP | cytosol | - | WP_003984696.1 | -
HMPK4: Hydroxymethylpyrimidine kinase (GTP) | 4-Amino-5-hydroxymethyl-2-methylpyrimidine + GTP → 4-Amino-2-methyl-5-phosphomethylpyrimidine + GDP + H+ | cytosol | - | WP_003984696.1 | -
MECDPDH4: 2C-methyl-D-erythritol 2,4 cyclodiphosphate dehydratase | 2-C-methyl-D-erythritol 2,4-cyclodiphosphate + H+ + Ferredoxin (reduced form 4:2) → 1-hydroxy-2-methyl-2-(E)-butenyl 4-diphosphate + H2O + Ferredoxin (oxidized form 4:2) | cytosol | - | WP_003981498.1 | -
PPNCL: Phosphopantothenate-cysteine ligase | D-4'-Phosphopantothenate + CTP + L-Cysteine → N-((R)-4-Phosphopantothenoyl)-L-cysteine + CDP + H+ + Phosphate | cytosol | 6.3.2.5 | WP_003982714.1 | -
PPPGO4: Protoporphyrinogen oxidase (anaerobic, FAD) | 3 FAD + Protoporphyrinogen IX → 3 FADH2 + Protoporphyrin | cytosol | - | WP_043980215.1 | -

Genes: WP_003981526.1, WP_030185744.1, WP_003984257.1, WP_003986102.1, WP_078575528.1, WP_003984696.1, WP_003981498.1, WP_003982714.1, WP_043980215.1